A KEGG organism pathway
Organism: Enterococcus sp. SB12 (Prokaryotes > Bacteria > Bacilli > Enterococcus)
Derived from the reference map by orthology, which does not show that the pathway is active here.
Only part of this genome's gene assignments is listed here.

[Genes]
  rpoD (RBL01_008025): RNA polymerase primary sigma factor [K03086]
  rpoN (RBL01_003560): RNA polymerase sigma-54 factor [K03092]

This pathway is Flagellar assembly - Enterococcus sp. SB12.
KEGG pathway enq02040
Class: Cellular Processes > Cell motility
